Transferases: transferring alkyl or aryl groups, other than methyl groups (EC 2.5) in the metabolic network seed_Seed272634_1 of Mycoplasma pneumoniae (strain ATCC 29342 / M129 / Subtype 1) (Mycoplasmoides pneumoniae)

- ATP:L-methionine S-adenosyltransferase (rxn00126): ATP + L-methionine + H2O => diphosphate + S-adenosyl-L-methionine + phosphate [cytoplasm]. Genes: peg.60. EC 2.5.1.6
